Path2Models BMID000000142098: Inositol phosphate metabolism
Organism: Mycobacterium liflandii (strain 128FXT)
8 reactions and 10 genes.
The model assigns no subsystems; reactions are grouped by the KEGG pathway of their KEGG reaction, so a group may be only a fragment of its pathway. Arrows are two-way because the pipeline did not curate directions.

1. D-glyceraldehyde-3-phosphate aldose-ketose-isomerase, EC 5.3.1.1
   glycerone phosphate ⇌ D-glyceraldehyde 3-phosphate  (intracellular)
   Genes: MULP_02684

2. 1D-myo-inositol-3-phosphate lyase (isomerizing), EC 5.5.1.4
   beta-D-glucose 6-phosphate(2-) ⇌ 1D-myo-inositol 3-phosphate(2-)  (intracellular)
   Genes: MULP_00060 or MULP_03105

3. 1D-myo-Inositol 3-phosphate phosphohydrolase, EC 3.1.3.25
   H2O + 1D-myo-inositol 3-phosphate(2-) ⇌ myo-inositol + phosphate  (intracellular)
   Genes: MULP_02184 or MULP_03221

4. 1D-myo-Inositol 4-phosphate phosphohydrolase, EC 3.1.3.25
   H2O + 1D-myo-inositol 4-phosphate(2-) ⇌ myo-inositol + phosphate  (intracellular)
   Genes: MULP_02184 or MULP_03221

5. 1D-myo-Inositol 1-phosphate phosphohydrolase, EC 3.1.3.25
   H2O + 1D-myo-inositol 1-phosphate(2-) ⇌ myo-inositol + phosphate  (intracellular)
   Genes: MULP_02184 or MULP_03221

6. 1-Phosphatidyl-D-myo-inositol inositolphosphohydrolase, EC 3.1.4.3, 4.6.1.13
   H2O + a 1-phosphatidyl-1D-myo-inositol ⇌ 1,2-diacyl-sn-glycerol + 1D-myo-inositol 1-phosphate(2-)  (intracellular)
   Genes: MULP_03825 or MULP_03907 or MULP_04061 or MULP_04944

7. 3-Oxopropanoate:NAD+ oxidoreductase (decarboxylating, CoA-acetylating), EC 1.2.1.-, 1.2.1.18, 1.2.1.27
   CoA + 3-oxopropanoate + NAD(+) ⇌ NADH(2-) + CO(2) + acetyl-CoA(4-)  (intracellular)
   Genes: MULP_01211

8. 3-Oxopropanoate:NADP+ oxidoreductase (decarboxylating, CoA-acetylating), EC 1.2.1.-, 1.2.1.18
   CO(2) + acetyl-CoA(4-) + NADPH ⇌ CoA + 3-oxopropanoate + NADP(+)  (intracellular)
   Genes: MULP_01211